Creatine biosynthesis in Bos mutus

Class: Amine and polyamine biosynthesis. Proteins placed by automatic annotation (unreviewed entries).

Sub-pathway: creatine from L-arginine and glycine
Step 1 of 2: glycine amidinotransferase (EC 2.1.4.1). Genes: E5288_WYG006611 (A0A6B0R8M0)
  L-arginine + glycine = guanidinoacetate + L-ornithine [RHEA:13201]
  4-aminobutanoate + L-arginine = 4-guanidinobutanoate + L-ornithine [RHEA:75939]
  taurine + L-arginine = taurocyamine + L-ornithine [RHEA:75947]
  beta-alanine + L-arginine = 3-guanidinopropanoate + L-ornithine [RHEA:75943]
